AGORA2 Tatumella ptyseos ATCC 33301: Valine, leucine, and isoleucine metabolism
Organism: Tatumella ptyseos ATCC 33301
24 reactions and 17 genes.

- (R)-2,3-Dihydroxy-3-methylpentanoate + Nicotinamide adenine dinucleotide phosphate ⇌ (R)-3-Hydroxy-3-methyl-2-oxopentanoate + proton + Nicotinamide adenine dinucleotide phosphate - reduced in the cytosol. (R)-2,3-Dihydroxy-3-methylpentanoate:NADP+ oxidoreductase (EC 1.1.1.86), encoded by g.206562.CDS.2361 or g.206562.CDS.2361.
- (S)-2-Aceto-2-hydroxybutanoate ⇌ (R)-3-Hydroxy-3-methyl-2-oxopentanoate in the cytosol. (S)-2-Aceto-2-hydroxybutanoate isomerase (EC 1.1.1.86, 5.4.99.3), encoded by g.206562.CDS.2361 or g.206562.CDS.2361.
- (R)-2,3-Dihydroxy-3-methylbutanoate → 3-methyl-2-oxobutanoate + Water in the cytosol. dihydroxy-acid dehydratase (2,3-dihydroxy-3-methylbutanoate) (EC 4.2.1.9), encoded by g.206562.CDS.2074.
- 3-Carboxy-3-hydroxy-4-methylpentanoate + Coenzyme A + proton ⇌ 3-methyl-2-oxobutanoate + Acetyl-CoA + Water in the cytosol. 3-methyl-2-oxobutanoate synthase (EC 2.3.3.13, 4.1.3.12), encoded by g.206562.CDS.1047.
- 2-Oxoglutarate + L-valine ⇌ 3-methyl-2-oxobutanoate + L-glutamate in the cytosol. Valine Transaminase (EC 2.6.1.42, 2.6.1.6), encoded by g.206562.CDS.2692 or g.206562.CDS.2895.
- Pyruvate + L-valine ⇌ 3-methyl-2-oxobutanoate + L-alanine in the cytosol. Valine-pyruvate aminotransferase, reversible (EC 2.6.1.66), encoded by g.206562.CDS.1952.
- 2-Oxoglutarate + L-isoleucine ⇌ 3-methyl-2-oxopentanoate + L-glutamate in the cytosol. Isoleucine Transaminase (EC 2.6.1.42), encoded by g.206562.CDS.2692 or g.206562.CDS.2895.
- 3-methyl-2-oxopentanoate + Coenzyme A + Nicotinamide adenine dinucleotide → 2-methylbutanoyl-CoA(4-) + Carbon dioxide + Nicotinamide adenine dinucleotide - reduced in the cytosol. 2-oxoisovalerate dehydrogenase (acylating; 3-methyl-2-oxopentanoate) (EC 1.2.1.25), no gene assigned.
- 2-Oxoglutarate + L-leucine ⇌ 4-methyl-2-oxopentanoate + L-glutamate in the cytosol. Leucine Transaminase (EC 2.6.1.42, 2.6.1.6, 2.6.1.67), encoded by g.206562.CDS.2895 or g.206562.CDS.2692.
- 4-methyl-2-oxopentanoate + Coenzyme A + Nicotinamide adenine dinucleotide ⇌ Carbon dioxide + Isovaleryl-CoA + Nicotinamide adenine dinucleotide - reduced in the cytosol. 2-oxoisovalerate dehydrogenase (acylating; 4-methyl-2-oxopentaoate) (EC 1.2.1.25), no gene assigned.
- (R)-2,3-Dihydroxy-3-methylpentanoate → 3-methyl-2-oxopentanoate + Water in the cytosol. Dihydroxy-acid dehydratase (2,3-dihydroxy-3-methylpentanoate) (EC 4.2.1.9), encoded by g.206562.CDS.2074.
- 3-hydroxy-2-methylpropanoate + Nicotinamide adenine dinucleotide → 2-methyl-3-oxopropanoate + proton + Nicotinamide adenine dinucleotide - reduced in the cytosol. 3 hydroxyisobutyrate dehydrogenase (EC 1.1.1.31), encoded by g.206562.CDS.1689 or g.206562.CDS.1689.
- 3-Carboxy-2-hydroxy-4-methylpentanoate + Nicotinamide adenine dinucleotide ⇌ 3-Carboxy-4-methyl-2-oxopentanoate + proton + Nicotinamide adenine dinucleotide - reduced in the cytosol. 3-isopropylmalate dehydrogenase (EC 1.1.1.85), encoded by g.206562.CDS.1357 or g.206562.CDS.1357.
- 3-Carboxy-4-methyl-2-oxopentanoate + proton → 4-methyl-2-oxopentanoate + Carbon dioxide in the cytosol. 2-Oxo-4-methyl-3-carboxypentanoate decarboxylation (EC 1.1.1.85), encoded by g.206562.CDS.1357.
- 3-Carboxy-2-hydroxy-4-methylpentanoate ⇌ 2-Isopropylmaleate + Water in the cytosol. 3-isopropylmalate dehydratase (EC 4.2.1.33), encoded by g.206562.CDS.1655 or g.206562.CDS.1223 or (g.206562.CDS.1223 and g.206562.CDS.1655).
- 2-Isopropylmaleate + Water ⇌ 3-Carboxy-3-hydroxy-4-methylpentanoate in the cytosol. 2-isopropylmalate hydratase (EC 4.2.1.33), encoded by g.206562.CDS.1655 or g.206562.CDS.1223 or (g.206562.CDS.1223 and g.206562.CDS.1655).
- (R)-2,3-Dihydroxy-3-methylbutanoate + Nicotinamide adenine dinucleotide phosphate ⇌ (S)-2-Acetolactate + proton + Nicotinamide adenine dinucleotide phosphate - reduced in the cytosol. ketol-acid reductoisomerase (2,3-dihydroxy-3-methylbutanoate) (EC 1.1.1.86), encoded by g.206562.CDS.2361 or g.206562.CDS.2361.
- (S)-2-Acetolactate + Thiamine diphosphate ⇌ Hydroxy ethyl Thiamin diphosphate + Pyruvate in the cytosol. 2-Acetolactate pyruvate-lyase (carboxylating) (EC 2.2.1.6), encoded by ((g.206562.CDS.2810 or g.206562.CDS.1726) and (g.206562.CDS.1812 or g.206562.CDS.2421)) or g.206562.CDS.3123.
- 2-Oxobutanoate + Hydroxy ethyl Thiamin diphosphate ⇌ (S)-2-Aceto-2-hydroxybutanoate + Thiamine diphosphate in the cytosol. (S)-2-Aceto-2-hydroxybutanoate pyruvate-lyase (carboxylating) (EC 2.2.1.6), encoded by (g.206562.CDS.2810 or g.206562.CDS.1726) and (g.206562.CDS.1812 or g.206562.CDS.2421).
- proton + Pyruvate + Thiamine diphosphate → Carbon dioxide + Hydroxy ethyl Thiamin diphosphate in the cytosol. pyruvatethiamin diphosphate acetaldehydetransferase (EC 2.2.1.6), encoded by ((g.206562.CDS.2810 or g.206562.CDS.1726) and (g.206562.CDS.1812 or g.206562.CDS.2421)) or g.206562.CDS.3123 or g.206562.CDS.1774.
- S-Acetyldihydrolipoamide + Thiamine diphosphate → Hydroxy ethyl Thiamin diphosphate + lipoamide in the cytosol. Lipoamide synthase (EC 1.2.4.1), encoded by g.206562.CDS.1774.
- (S)-2-Acetolactate ⇌ 2-Oxo-3-hydroxyisovalerate in the cytosol. (S)-2-Acetolactate isomerase (EC 5.4.99.3, 1.1.1.86), encoded by g.206562.CDS.2361.
- (R)-2,3-Dihydroxy-3-methylbutanoate + Nicotinamide adenine dinucleotide phosphate ⇌ 2-Oxo-3-hydroxyisovalerate + proton + Nicotinamide adenine dinucleotide phosphate - reduced in the cytosol. ketol-acid reductoisomerase (2,3-dihydroxy-3-methylbutanoate) (EC 1.1.1.86), encoded by g.206562.CDS.2361 or g.206562.CDS.2361.
- 2-methylacetoacetyl-CoA(4-) + Coenzyme A → Acetyl-CoA + Propanoyl-CoA in the cytosol. 2-Methylacetyl-CoA thiolase (EC 2.3.1.16), encoded by g.206562.CDS.1566.